# Flagellar assembly - Xenorhabdus sp. TH1
KEGG pathway xet02040
Organism: Xenorhabdus sp. TH1 (Prokaryotes > Bacteria > Enterobacteria > Xenorhabdus)
Genes are placed on KEGG's reference pathway by orthology. The organism may not use every step.
Only part of this genome's gene assignments is listed here.
Class: Cellular Processes > Cell motility

## Genes
* flgB (WDV74_06700): flagellar basal-body rod protein FlgB [K02387]
* flgC (WDV74_06705): flagellar basal-body rod protein FlgC [K02388]
* flgG (WDV74_06725): flagellar basal-body rod protein FlgG [K02392]
* flgK (WDV74_06745): flagellar hook-associated protein 1 [K02396]
* flgM (WDV74_06690): negative regulator of flagellin synthesis FlgM [K02398]
* flhA (WDV74_06660): flagellar biosynthesis protein FlhA [K02400]
* flhB (WDV74_06655): flagellar biosynthesis protein FlhB [K02401]
* fliD (WDV74_06880): flagellar hook-associated protein 2 [K02407]
* fliE (WDV74_06865): flagellar hook-basal body complex protein FliE [K02408]
* fliF (WDV74_06860): flagellar M-ring protein FliF [K02409]
* fliI (WDV74_06845): flagellum-specific ATP synthase [K02412; EC 7.4.2.8]
* fliM (WDV74_06825): flagellar motor switch protein FliM [K02416]
* fliP (WDV74_06810): flagellar biosynthesis protein FliP [K02419]
* fliQ (WDV74_06805): flagellar biosynthesis protein FliQ [K02420]
* fliT (WDV74_06870): flagellar protein FliT [K02423]
* motA (WDV74_06590): chemotaxis protein MotA [K02556]
* rpoD (WDV74_02115): RNA polymerase primary sigma factor [K03086]
* rpoN (WDV74_01840): RNA polymerase sigma-54 factor [K03092]
